L-alanine degradation via dehydrogenase pathway in Nesterenkonia aurantiaca

Class: Amino-acid degradation. Proteins placed by automatic annotation (unreviewed entries).

Sub-pathway: NH(3) and pyruvate from L-alanine
Step 1 of 1: alanine dehydrogenase (EC 1.4.1.1). Genes: EV640_101253 (A0A4R7G807)
  L-alanine + NAD(+) + H2O = pyruvate + NH4(+) + NADH + H(+) [RHEA:18405]
